# Lysine biosynthesis - Capsulimonas corticalis
KEGG pathway ccot00300
Organism: Capsulimonas corticalis (Prokaryotes > Bacteria > Armatimonadota > Capsulimonas)
Genes are placed on KEGG's reference pathway by orthology. The organism may not use every step.
Class: Metabolism > Amino acid metabolism

[Lysine biosynthesis, DAP aminotransferase pathway, aspartate => lysine (module M00527, complete in this genome)]
Step 1: L-Aspartate => 4-Phospho-L-aspartate. ATP + L-Aspartate <=> ADP + 4-Phospho-L-aspartate (R00480, EC 2.7.2.4). Catalysed by aspartate kinase: lysC (CCAX7_53160).
Step 2: 4-Phospho-L-aspartate => L-Aspartate 4-semialdehyde. L-Aspartate 4-semialdehyde + Orthophosphate + NADP+ <=> 4-Phospho-L-aspartate + NADPH + H+ (R02291, EC 1.2.1.11). Catalysed by aspartate-semialdehyde dehydrogenase: asd (CCAX7_43210).
Step 3: L-Aspartate 4-semialdehyde => (2S,4S)-4-Hydroxy-2,3,4,5-tetrahydrodipicolinate. L-Aspartate 4-semialdehyde + Pyruvate <=> (2S,4S)-4-Hydroxy-2,3,4,5-tetrahydrodipicolinate + H2O (R10147, EC 4.3.3.7). Catalysed by 4-hydroxy-tetrahydrodipicolinate synthase: dapA (CCAX7_43220).
Step 4: (2S,4S)-4-Hydroxy-2,3,4,5-tetrahydrodipicolinate => 2,3,4,5-Tetrahydrodipicolinate. 2,3,4,5-Tetrahydrodipicolinate + NAD+ + H2O <=> (2S,4S)-4-Hydroxy-2,3,4,5-tetrahydrodipicolinate + NADH + H+ (R04198, EC 1.17.1.8). Catalysed by 4-hydroxy-tetrahydrodipicolinate reductase: CCAX7_43170. Alternatively: 2,3,4,5-Tetrahydrodipicolinate + NADP+ + H2O <=> (2S,4S)-4-Hydroxy-2,3,4,5-tetrahydrodipicolinate + NADPH + H+ (R04199, EC 1.17.1.8). Catalysed by 4-hydroxy-tetrahydrodipicolinate reductase: CCAX7_43170.
Step 5: 2,3,4,5-Tetrahydrodipicolinate <=> LL-2,6-Diaminoheptanedioate. LL-2,6-Diaminoheptanedioate + 2-Oxoglutarate <=> 2,3,4,5-Tetrahydrodipicolinate + L-Glutamate + H2O (R07613, EC 2.6.1.83). Catalysed by LL-diaminopimelate aminotransferase: dapL (CCAX7_18950).
Step 6: LL-2,6-Diaminoheptanedioate <=> meso-2,6-Diaminoheptanedioate (R02735, EC 5.1.1.7). Catalysed by diaminopimelate epimerase: dapF_1 (CCAX7_38120), dapF_2 (CCAX7_59090).
Step 7: meso-2,6-Diaminoheptanedioate => L-Lysine. meso-2,6-Diaminoheptanedioate <=> L-Lysine + CO2 (R00451, EC 4.1.1.20). Catalysed by diaminopimelate decarboxylase: lysA (CCAX7_37700).

[Lysine biosynthesis, succinyl-DAP pathway, aspartate => lysine (module M00016, partly present)]
Step 1: L-Aspartate => 4-Phospho-L-aspartate. Reaction R00480 (lysC), as in step 1 of module M00527.
Step 2: 4-Phospho-L-aspartate => L-Aspartate 4-semialdehyde. Reaction R02291 (asd), as in step 2 of module M00527.
Step 3: L-Aspartate 4-semialdehyde => (2S,4S)-4-Hydroxy-2,3,4,5-tetrahydrodipicolinate. Reaction R10147 (dapA), as in step 3 of module M00527.
Step 4: (2S,4S)-4-Hydroxy-2,3,4,5-tetrahydrodipicolinate => 2,3,4,5-Tetrahydrodipicolinate. Reaction R04198 (CCAX7_43170), as in step 4 of module M00527. Alternatively: Reaction R04199 (CCAX7_43170), as in step 4 of module M00527.
Step 5: 2,3,4,5-Tetrahydrodipicolinate => N-Succinyl-2-L-amino-6-oxoheptanedioate. Reaction R04365. No gene is listed for this step.
Step 6: N-Succinyl-2-L-amino-6-oxoheptanedioate <=> N-Succinyl-LL-2,6-diaminoheptanedioate. N-Succinyl-LL-2,6-diaminoheptanedioate + 2-Oxoglutarate <=> N-Succinyl-2-L-amino-6-oxoheptanedioate + L-Glutamate (R04475, EC 2.6.1.17). Catalysed by acetylornithine/N-succinyldiaminopimelate aminotransferase: argD_1 (CCAX7_006790).
Step 7: N-Succinyl-LL-2,6-diaminoheptanedioate => LL-2,6-Diaminoheptanedioate. N-Succinyl-LL-2,6-diaminoheptanedioate + H2O <=> Succinate + LL-2,6-Diaminoheptanedioate (R02734, EC 3.5.1.18). Catalysed by succinyl-diaminopimelate desuccinylase: CCAX7_58930.
Step 8: LL-2,6-Diaminoheptanedioate <=> meso-2,6-Diaminoheptanedioate. Reaction R02735 (dapF_1, dapF_2), as in step 6 of module M00527.
Step 9: meso-2,6-Diaminoheptanedioate => L-Lysine. Reaction R00451 (lysA), as in step 7 of module M00527.

[Further reactions]
  meso-2,6-Diaminoheptanedioate => UDP-N-acetylmuramoyl-L-alanyl-gamma-D-glutamyl-meso-2,6-diaminopimelate. ATP + UDP-N-acetylmuramoyl-L-alanyl-D-glutamate + meso-2,6-Diaminoheptanedioate <=> ADP + Orthophosphate + UDP-N-acetylmuramoyl-L-alanyl-gamma-D-glutamyl-meso-2,6-diaminopimelate (R02788, EC 6.3.2.13). Catalysed by UDP-N-acetylmuramoyl-L-alanyl-D-glutamate--2,6-diaminopimelate ligase: murE (CCAX7_005400).
  UDP-N-acetylmuramoyl-L-alanyl-gamma-D-glutamyl-meso-2,6-diaminopimelate => UDP-N-acetylmuramoyl-L-alanyl-D-glutamyl-6-carboxy-L-lysyl-D-alanyl-D-alanine. ATP + UDP-N-acetylmuramoyl-L-alanyl-gamma-D-glutamyl-meso-2,6-diaminopimelate + D-Alanyl-D-alanine <=> ADP + Orthophosphate + UDP-N-acetylmuramoyl-L-alanyl-D-glutamyl-6-carboxy-L-lysyl-D-alanyl-D-alanine (R04617, EC 6.3.2.10). Catalysed by UDP-N-acetylmuramoyl-tripeptide--D-alanyl-D-alanine ligase: murF (CCAX7_005390).
  L-Homoserine <=> L-Aspartate 4-semialdehyde. L-Homoserine + NAD+ <=> L-Aspartate 4-semialdehyde + NADH + H+ (R01773, EC 1.1.1.3). Catalysed by homoserine dehydrogenase: CCAX7_59060.
  L-Homoserine <=> L-Aspartate 4-semialdehyde. L-Homoserine + NADP+ <=> L-Aspartate 4-semialdehyde + NADPH + H+ (R01775, EC 1.1.1.3). Catalysed by homoserine dehydrogenase: CCAX7_59060.

[Modules complete in this genome]
  Lysine biosynthesis, DAP aminotransferase pathway, aspartate => lysine (M00527)
